Organism: Ananas comosus

Inferred computationally, by protein orthology, from the curated rice pathway; names of forms and residue numbers follow that pathway's proteins.

Steps, following the curated links (steps without a link are placed after those that make their inputs):

Step 1. 18:1-16:1-MGDG->18:2-16:1-MGDG
Equation: 18:1-16:1-MGDG -> 18:2-16:1-MGDG
Location: cytosol
Catalysed by: Aco000748.1.path1, omega-6 fatty acid desaturase activity
Next: step 2

Step 2. 18:2-16:1-MGDG->18:3-16:1-MGDG
Equation: 18:2-16:1-MGDG -> 18:3-16:1-MGDG
Location: cytosol
Catalysed by: Omega-3 fatty acid desaturase, omega-3 fatty acid desaturase activity (EC 1.14.99)
Where:
  Omega-3 fatty acid desaturase = any of LOC109724244, LOC109719173
Next: step 3

Step 3. 18:3-16:1-MGDG->18:3-16:2-MGDG
Equation: 18:3-16:1-MGDG -> 18:3-16:2-MGDG
Location: cytosol
Catalysed by: Aco000748.1.path1, omega-6 fatty acid desaturase activity
Next: step 8

Step 4. 18:2-16:1-MGDG->18:2-16:2-MGDG
Equation: 18:2-16:1-MGDG -> 18:2-16:2-MGDG
Location: cytosol
Catalysed by: Aco000748.1.path1, omega-6 fatty acid desaturase activity
Next: step 9

Step 5. 18:1-16:1-MGDG->18:1-16:2-MGDG
Equation: 18:1-16:1-MGDG -> 18:1-16:2-MGDG
Location: cytosol
Catalysed by: Aco000748.1.path1, omega-6 fatty acid desaturase activity
Next: step 10, step 6

Step 6. 18:1-16:2-MGDG->18:2-16:2-MGDG
Equation: 18:1-16:2-MGDG -> 18:2-16:2-MGDG
Location: cytosol
Catalysed by: Aco000748.1.path1, omega-6 fatty acid desaturase activity
Next: step 9, step 7

Step 7. 18:2-16:2-MGDG->18:3-16:2-MGDG
Equation: 18:2-16:2-MGDG -> 18:3-16:2-MGDG
Location: cytosol
Catalysed by: Omega-3 fatty acid desaturase, omega-3 fatty acid desaturase activity (EC 1.14.99)
Next: step 8

Step 8. 18:3-16:2-MGDG->18:3-16:3-MGDG
Equation: 18:3-16:2-MGDG -> 18:3-16:3-MGDG
Location: cytosol
Catalysed by: Omega-3 fatty acid desaturase, omega-3 fatty acid desaturase activity (EC 1.14.99)

Step 9. 18:2-16:2-MGDG->18:2-16:3-MGDG
Equation: 18:2-16:2-MGDG -> 18:2-16:3-MGDG
Location: cytosol
Catalysed by: Omega-3 fatty acid desaturase, omega-3 fatty acid desaturase activity (EC 1.14.99)
Next: step 12

Step 10. 18:1-16:2-MGDG->18:1-16:3-MGDG
Equation: 18:1-16:2-MGDG -> 18:1-16:3-MGDG
Location: cytosol
Catalysed by: Omega-3 fatty acid desaturase, omega-3 fatty acid desaturase activity (EC 1.14.99)
Next: step 11

Step 11. 18:1-16:3-MGDG->18:2-16:3-MGDG
Equation: 18:1-16:3-MGDG -> 18:2-16:3-MGDG
Location: cytosol
Catalysed by: Aco000748.1.path1, omega-6 fatty acid desaturase activity
Next: step 12

Step 12. 18:2-16:3-MGDG->18:3-16:3-MGDG
Equation: 18:2-16:3-MGDG -> 18:3-16:3-MGDG
Location: cytosol
Catalysed by: Omega-3 fatty acid desaturase, omega-3 fatty acid desaturase activity (EC 1.14.99)

Step 13. 18:1-16:0-MGDG->18:2-16:0-MGDG
Equation: 18:1-16:0-MGDG -> 18:2-16:0-MGDG
Location: cytosol
Catalysed by: Aco000748.1.path1, omega-6 fatty acid desaturase activity
Next: step 14

Step 14. 18:2-16:0-MGDG->18:3-16:0-MGDG
Equation: 18:2-16:0-MGDG -> 18:3-16:0-MGDG
Location: cytosol
Catalysed by: Omega-3 fatty acid desaturase, omega-3 fatty acid desaturase activity (EC 1.14.99)

Step 15. 18:2-18:2-DGDG->18:3-18:2-DGDG
Equation: 18:2-18:2-DGDG -> 18:3-18:2-DGDG
Location: cytosol
Catalysed by: Omega-3 fatty acid desaturase, omega-3 fatty acid desaturase activity (EC 1.14.99)
Next: step 16

Step 16. 18:3-18:2-DGDG->18:3-18:3-DGDG
Equation: 18:3-18:2-DGDG -> 18:3-18:3-DGDG
Location: cytosol
Catalysed by: Omega-3 fatty acid desaturase, omega-3 fatty acid desaturase activity (EC 1.14.99)

Step 17. 18:2-18:2-DGDG->18:2-18:3-DGDG
Equation: 18:2-18:2-DGDG -> 18:2-18:3-DGDG
Location: cytosol
Catalysed by: Omega-3 fatty acid desaturase, omega-3 fatty acid desaturase activity (EC 1.14.99)
Next: step 18

Step 18. 18:2-18:3-DGDG->18:3-18:3-DGDG
Equation: 18:2-18:3-DGDG -> 18:3-18:3-DGDG
Location: cytosol
Catalysed by: Omega-3 fatty acid desaturase, omega-3 fatty acid desaturase activity (EC 1.14.99)

Step 19. 18:1-16:0-DGDG->18:2-16:0-DGDG
Equation: 18:1-16:0-DGDG -> 18:2-16:0-DGDG
Location: cytosol
Catalysed by: Aco000748.1.path1, omega-6 fatty acid desaturase activity
Next: step 20

Step 20. 18:2-16:0-DGDG->18:3-16:0-DGDG
Equation: 18:2-16:0-DGDG -> 18:3-16:0-DGDG
Location: cytosol
Catalysed by: Omega-3 fatty acid desaturase, omega-3 fatty acid desaturase activity (EC 1.14.99)

Step 21. 18:2-18:2-MGDG->18:2-18:3-MGDG
Equation: 18:2-18:2-MGDG -> 18:2-18:3-MGDG
Location: cytosol
Catalysed by: Omega-3 fatty acid desaturase, omega-3 fatty acid desaturase activity (EC 1.14.99)
Next: step 22

Step 22. 18:2-18:3-MGDG->18:3-18:3-MGDG
Equation: 18:2-18:3-MGDG -> 18:3-18:3-MGDG
Location: cytosol
Catalysed by: Omega-3 fatty acid desaturase, omega-3 fatty acid desaturase activity (EC 1.14.99)

Step 23. 18:2-18:2-MGDG->18:3-18:2-MGDG
Equation: 18:2-18:2-MGDG -> 18:3-18:2-MGDG
Location: cytosol
Catalysed by: Omega-3 fatty acid desaturase, omega-3 fatty acid desaturase activity (EC 1.14.99)
Next: step 24

Step 24. 18:3-18:2-MGDG->18:3-18:3-MGDG
Equation: 18:3-18:2-MGDG -> 18:3-18:3-MGDG
Location: cytosol
Catalysed by: Omega-3 fatty acid desaturase, omega-3 fatty acid desaturase activity (EC 1.14.99)

Step 25. 16:0-18:2-DGDG->16:0-18:3-DGDG
Equation: 16:0-18:2-DGDG -> 16:0-18:3-DGDG
Location: cytosol
Catalysed by: Omega-3 fatty acid desaturase, omega-3 fatty acid desaturase activity (EC 1.14.99)

Members (3): Aco000748.1.path1, LOC109719173, LOC109724244

These steps make up the pathway: Glycolipid desaturation
Plant Reactome R-ACO-1119300

Parent pathway: Fatty acid and lipid metabolism